L-tyrosine biosynthesis in Paenibacillus lautus

Class: Amino-acid biosynthesis. Proteins placed by automatic annotation (unreviewed entries).

Sub-pathway: (4-hydroxyphenyl)pyruvate from prephenate (NAD(+) route)
Step 1 of 1: prephenate dehydrogenase (EC 1.3.1.12). Genes: D5F53_18580 (A0A385TNH4)
  prephenate + NAD(+) = 3-(4-hydroxyphenyl)pyruvate + CO2 + NADH [RHEA:13869]
